One subsystem of KBase model GCF_000632845.1, a genome-scale metabolic model of Ehrlichia japonica: 3 reactions and 1 gene.
The model file names no subsystems; reactions are grouped by the subsystem or pathway that their identifiers have in BiGG, VMH, KEGG or MetaCyc, so a group may be only a fragment of its pathway.

1. Protocatechuate:oxygen 3,4-oxidoreductase (decyclizing), EC 1.13.11.3
   O2 + Protocatechuate → 2 H+ + 3-Carboxy-cis,cis-muconate  (cytosol)
   Genes: EHF_RS01395

2. 3,4-dihydroxybenzoate carboxy-lyase (catechol-forming), EC 4.1.1.63
   H+ + Protocatechuate → CO2 + Catechol  (cytosol)

3. 4-hydroxybenzoate,NADPH:oxygen oxidoreductase (3-hydroxylating), EC 1.14.13.2, 1.14.13.33
   H2O + NADP + Protocatechuate → NADPH + O2 + H+ + 4-Hydroxybenzoate  (cytosol)

Subsystem: Benzoate degradation